One subsystem of AGORA2 Lactobacillus casei ERR2221237, a genome-scale metabolic model of Lactobacillus casei ERR2221237, version 2.01: 31 reactions and 43 genes.
Reactions are grouped by the subsystem they have in other AGORA2 strains.

- Water + Salicin 6-phosphate → 2-(Hydroxymethyl)phenol + D-Glucose 6-phosphate in the cytoplasm. 6-phospho-beta-glucosidase (EC 3.2.1.86), encoded by ERR2221237.contigs.RAST.CDS.1836 or ERR2221237.contigs.RAST.CDS.2499 or ERR2221237.contigs.RAST.CDS.1460 or ERR2221237.contigs.RAST.CDS.571.
- D-Glucose 6-phosphate ⇌ beta-D-glucose 6-phosphate in the cytoplasm. alpha-D-Glucose 6-phosphate ketol-isomerase (EC 5.3.1.9), encoded by ERR2221237.contigs.RAST.CDS.595.
- beta-D-glucose 6-phosphate ⇌ D-Fructose 6-phosphate in the cytoplasm. beta-D-Glucose 6-phosphate ketol-isomerase (EC 5.3.1.9), encoded by ERR2221237.contigs.RAST.CDS.595.
- ATP + D-Fructose 6-phosphate → ADP + D-Fructose 1,6-bisphosphate + proton in the cytoplasm. Phosphofructokinase (EC 2.7.1.11), encoded by ERR2221237.contigs.RAST.CDS.2987.
- D-Fructose 1,6-bisphosphate ⇌ Dihydroxyacetone phosphate + Glyceraldehyde 3-phosphate in the cytoplasm. Fructose-Bisphosphate Aldolase (EC 4.1.2.13), encoded by ERR2221237.contigs.RAST.CDS.136 or ERR2221237.contigs.RAST.CDS.1958 or ERR2221237.contigs.RAST.CDS.1849 or ERR2221237.contigs.RAST.CDS.1925 or ERR2221237.contigs.RAST.CDS.1178 or ERR2221237.contigs.RAST.CDS.816 or ERR2221237.contigs.RAST.CDS.1924 or ERR2221237.contigs.RAST.CDS.1755.
- Dihydroxyacetone phosphate ⇌ Glyceraldehyde 3-phosphate in the cytoplasm. Triose-Phosphate Isomerase (EC 5.3.1.1), encoded by ERR2221237.contigs.RAST.CDS.727.
- Glyceraldehyde 3-phosphate + Nicotinamide adenine dinucleotide + hydrogenphosphate ⇌ 3-Phospho-D-glyceroyl phosphate + proton + Nicotinamide adenine dinucleotide - reduced in the cytoplasm. Glyceraldehyde-3-Phosphate Dehydrogenase (EC 1.2.1.12, 1.2.1.59), encoded by ERR2221237.contigs.RAST.CDS.2953 or ERR2221237.contigs.RAST.CDS.729.
- 3-Phospho-D-glycerate + ATP ⇌ 3-Phospho-D-glyceroyl phosphate + ADP in the cytoplasm. Phosphoglycerate Kinase (EC 2.7.2.3), encoded by ERR2221237.contigs.RAST.CDS.728.
- D-Fructose 1,6-bisphosphate + Water → D-Fructose 6-phosphate + hydrogenphosphate in the cytoplasm. Fructose-Bisphosphatase (EC 3.1.3.11), encoded by ERR2221237.contigs.RAST.CDS.2124.
- D-Glucose 6-phosphate ⇌ D-Fructose 6-phosphate in the cytoplasm. Glucose-6-Phosphate Isomerase (EC 5.3.1.9), encoded by ERR2221237.contigs.RAST.CDS.595.
- beta D-Glucose 1-phosphate ⇌ beta-D-glucose 6-phosphate in the cytoplasm. phosphoglucomutase (EC 5.4.2.2), encoded by ERR2221237.contigs.RAST.CDS.2109.
- D-Glucose 1-phosphate ⇌ D-Glucose 6-phosphate in the cytoplasm. Phosphoglucomutase (EC 5.4.2.2, 5.4.2.5, 5.4.2.8), no gene assigned.
- Water + Salicin 6-phosphate → 2-(Hydroxymethyl)phenol + beta-D-glucose 6-phosphate in the cytoplasm. Salicin 6 phosphate glucohydrolase (EC 3.2.1.86), encoded by ERR2221237.contigs.RAST.CDS.1836 or ERR2221237.contigs.RAST.CDS.2499 or ERR2221237.contigs.RAST.CDS.1460 or ERR2221237.contigs.RAST.CDS.571.
- Arbutin 6-phosphate + Water → D-Glucose 6-phosphate + Hydroquinone in the cytoplasm. Arbutin 6-phosphate glucohydrolase (EC 3.2.1.86), encoded by ERR2221237.contigs.RAST.CDS.571 or ERR2221237.contigs.RAST.CDS.1460 or ERR2221237.contigs.RAST.CDS.2499 or ERR2221237.contigs.RAST.CDS.1836.
- Arbutin 6-phosphate + Water → beta-D-glucose 6-phosphate + Hydroquinone in the cytoplasm. Arbutin 6-phosphate glucohydrolase (EC 3.2.1.86), encoded by ERR2221237.contigs.RAST.CDS.1460 or ERR2221237.contigs.RAST.CDS.571 or ERR2221237.contigs.RAST.CDS.1836 or ERR2221237.contigs.RAST.CDS.2499.
- Acetate + ATP + Coenzyme A → Acetyl-CoA + AMP + Diphosphate in the cytoplasm. Acetyl Coenzyme A Synthetase (EC 6.2.1.1), no gene assigned.
- S-Acetyldihydrolipoamide + Coenzyme A ⇌ Acetyl-CoA + dihydrolipoamide in the cytoplasm. pyruvate dehydrogenase (dihydrolipoamide) reversible (EC 2.3.1.12), encoded by ERR2221237.contigs.RAST.CDS.3032.
- dihydrolipoamide + Nicotinamide adenine dinucleotide → proton + lipoamide + Nicotinamide adenine dinucleotide - reduced in the cytoplasm. pyruvate dehydrogenase (dihydrolipoamide dehydrogenase) (EC 1.8.1.4), encoded by ERR2221237.contigs.RAST.CDS.2898 or ERR2221237.contigs.RAST.CDS.3031.
- Ethanol + Nicotinamide adenine dinucleotide ⇌ Acetaldehyde + proton + Nicotinamide adenine dinucleotide - reduced in the cytoplasm. alcohol dehydrogenase (ethanol) (EC 1.1.1.1, 1.1.1.71), encoded by ERR2221237.contigs.RAST.CDS.2468 or ERR2221237.contigs.RAST.CDS.2267.
- 6-Phospho-beta-D-glucosyl-(1,4)-D-glucose + Water → D-Glucose 6-phosphate + D-glucose in the cytoplasm. 6-phospho-beta-glucosidase (EC 3.2.1.86), encoded by ERR2221237.contigs.RAST.CDS.2499 or ERR2221237.contigs.RAST.CDS.1836 or ERR2221237.contigs.RAST.CDS.571 or ERR2221237.contigs.RAST.CDS.1460.
- beta D-glucose ⇌ D-glucose in the cytoplasm. aldose 1-epimerase (glucose), reversible (EC 5.1.3.3), encoded by ERR2221237.contigs.RAST.CDS.2159 or ERR2221237.contigs.RAST.CDS.1473.
- ATP + D-glucose → ADP + D-Glucose 6-phosphate + proton in the cytoplasm. Hexokinase (D-Glucose:ATP) (EC 2.7.1.1, 2.7.1.2), encoded by ERR2221237.contigs.RAST.CDS.1342.
- D-Glycerate 2-phosphate ⇌ Water + Phosphoenolpyruvate in the cytoplasm. Enolase (EC 4.2.1.11), encoded by ERR2221237.contigs.RAST.CDS.498 or ERR2221237.contigs.RAST.CDS.726.
- ADP + proton + Phosphoenolpyruvate → ATP + Pyruvate in the cytoplasm. Pyruvate Kinase (EC 2.7.1.40), encoded by ERR2221237.contigs.RAST.CDS.2986.
- L-lactate + Nicotinamide adenine dinucleotide ⇌ proton + Nicotinamide adenine dinucleotide - reduced + Pyruvate in the cytoplasm. L-Lactate Dehydrogenase (EC 1.1.1.27), encoded by ERR2221237.contigs.RAST.CDS.311 or ERR2221237.contigs.RAST.CDS.371 or ERR2221237.contigs.RAST.CDS.266 or ERR2221237.contigs.RAST.CDS.3030.
- ATP + hydrogenphosphate + Pyruvate → AMP + proton + Phosphoenolpyruvate + Diphosphate in the cytoplasm. Pyruvate,phosphate dikinase. (EC 2.7.9.1), encoded by ERR2221237.contigs.RAST.CDS.2349.
- ATP + D-Fructose 1-phosphate → ADP + D-Fructose 1,6-bisphosphate + proton in the cytoplasm. fructose-1-phosphate kinase (EC 2.7.1.56), encoded by ERR2221237.contigs.RAST.CDS.2167 and (ERR2221237.contigs.RAST.CDS.3001 or ERR2221237.contigs.RAST.CDS.948).
- ATP + D-Glucose 1-phosphate + proton → ADP alpha-D-glucoside(2-) + Diphosphate in the cytoplasm. glucose-1-phosphate adenylyltransferase (EC 2.7.7.27), encoded by ERR2221237.contigs.RAST.CDS.2118 and ERR2221237.contigs.RAST.CDS.2117.
- ATP + beta D-glucose → ADP + beta-D-glucose 6-phosphate + proton in the cytoplasm. ATPD-glucose 6-phosphotransferase (EC 2.7.1.1), encoded by ERR2221237.contigs.RAST.CDS.1342.
- ATP + D-Tagatose 6-phosphate → ADP + proton + D-Tagatose 1,6-biphosphate in the cytoplasm. Phosphofructokinase (EC 2.7.1.11), encoded by (ERR2221237.contigs.RAST.CDS.2167 and (ERR2221237.contigs.RAST.CDS.948 or ERR2221237.contigs.RAST.CDS.3001)) or ERR2221237.contigs.RAST.CDS.2987.
- D-Glycerate 2-phosphate ⇌ 3-Phospho-D-glycerate in the cytoplasm. Phosphoglycerate Mutase (EC 5.4.2.1, 5.4.2.11, 5.4.2.12), encoded by ERR2221237.contigs.RAST.CDS.2347 or ERR2221237.contigs.RAST.CDS.2550.

Genes: ERR2221237.contigs.RAST.CDS.1836, ERR2221237.contigs.RAST.CDS.2499, ERR2221237.contigs.RAST.CDS.1460, ERR2221237.contigs.RAST.CDS.571, ERR2221237.contigs.RAST.CDS.2468, ERR2221237.contigs.RAST.CDS.2267, ERR2221237.contigs.RAST.CDS.498, ERR2221237.contigs.RAST.CDS.726, ERR2221237.contigs.RAST.CDS.136, ERR2221237.contigs.RAST.CDS.1958, ERR2221237.contigs.RAST.CDS.1849, ERR2221237.contigs.RAST.CDS.1925, ERR2221237.contigs.RAST.CDS.1178, ERR2221237.contigs.RAST.CDS.816, ERR2221237.contigs.RAST.CDS.1924, ERR2221237.contigs.RAST.CDS.1755, ERR2221237.contigs.RAST.CDS.2124, ERR2221237.contigs.RAST.CDS.2167, ERR2221237.contigs.RAST.CDS.3001, ERR2221237.contigs.RAST.CDS.948, ERR2221237.contigs.RAST.CDS.595, ERR2221237.contigs.RAST.CDS.2159, ERR2221237.contigs.RAST.CDS.1473, ERR2221237.contigs.RAST.CDS.2953, ERR2221237.contigs.RAST.CDS.729, ERR2221237.contigs.RAST.CDS.2118, ERR2221237.contigs.RAST.CDS.2117, ERR2221237.contigs.RAST.CDS.1342, ERR2221237.contigs.RAST.CDS.311, ERR2221237.contigs.RAST.CDS.371, ERR2221237.contigs.RAST.CDS.266, ERR2221237.contigs.RAST.CDS.3030, ERR2221237.contigs.RAST.CDS.3032, ERR2221237.contigs.RAST.CDS.2898, ERR2221237.contigs.RAST.CDS.3031, ERR2221237.contigs.RAST.CDS.2987, ERR2221237.contigs.RAST.CDS.728, ERR2221237.contigs.RAST.CDS.2347, ERR2221237.contigs.RAST.CDS.2550, ERR2221237.contigs.RAST.CDS.2109, ERR2221237.contigs.RAST.CDS.2349, ERR2221237.contigs.RAST.CDS.2986, ERR2221237.contigs.RAST.CDS.727

Subsystem: Glycolysis/gluconeogenesis